A KEGG organism pathway
Organism: Austwickia sp. Fred_18-Q3-R57-64_BATAC.85v2 (Prokaryotes > Bacteria > Actinomycetota > Austwickia)
Derived from the reference map by orthology, which does not show that the pathway is active here.

Reaction sequence 1:
(1) Pyruvate + Thiamin diphosphate => 2-(alpha-Hydroxyethyl)thiamine diphosphate. Pyruvate + Thiamin diphosphate <=> 2-(alpha-Hydroxyethyl)thiamine diphosphate + CO2 (R00014, EC 1.2.4.1). Catalysed by pyruvate dehydrogenase E1 component: aceE (IPK37_16750).
(2) 2-(alpha-Hydroxyethyl)thiamine diphosphate + Enzyme N6-(lipoyl)lysine <=> [Dihydrolipoyllysine-residue acetyltransferase] S-acetyldihydrolipoyllysine + Thiamin diphosphate (R03270, EC 1.2.4.1). Catalysed by pyruvate dehydrogenase E1 component: aceE.
(3) [Dihydrolipoyllysine-residue acetyltransferase] S-acetyldihydrolipoyllysine => Acetyl-CoA + Enzyme N6-(dihydrolipoyl)lysine. Acetyl-CoA + Enzyme N6-(dihydrolipoyl)lysine <=> CoA + [Dihydrolipoyllysine-residue acetyltransferase] S-acetyldihydrolipoyllysine (R02569, EC 2.3.1.12). Catalysed by pyruvate dehydrogenase E2 component (dihydrolipoyllysine-residue acetyltransferase): sucB (IPK37_18390).
* Alternative to steps 1-3: Pyruvate => Acetyl-CoA. Pyruvate + CoA + NAD+ <=> Acetyl-CoA + CO2 + NADH + H+ (R00209, EC 1.2.1.104). Catalysed by pyruvate dehydrogenase E1 component: aceE; dihydrolipoyl dehydrogenase: lpdA (IPK37_14050), lpdA (IPK37_18385); pyruvate dehydrogenase E2 component (dihydrolipoyllysine-residue acetyltransferase): sucB. Alternatively: 2 Reduced ferredoxin + Acetyl-CoA + CO2 + 2 H+ <=> 2 Oxidized ferredoxin + Pyruvate + CoA (R01196, EC 1.2.7.1). Catalysed by pyruvate-ferredoxin/flavodoxin oxidoreductase: nifJ (IPK37_15625), nifJ (IPK37_16905). Alternatively: Pyruvate + CoA + Oxidized flavodoxin <=> Acetyl-CoA + CO2 + Reduced flavodoxin (R10866, EC 1.2.8.1). Catalysed by pyruvate-ferredoxin/flavodoxin oxidoreductase: nifJ.
(4) Enzyme N6-(dihydrolipoyl)lysine <=> Enzyme N6-(lipoyl)lysine. Enzyme N6-(dihydrolipoyl)lysine + NAD+ <=> Enzyme N6-(lipoyl)lysine + NADH + H+ (R07618, EC 1.8.1.4). Catalysed by dihydrolipoyl dehydrogenase: lpdA.

Reaction sequence 2:
(1) Octanoyl-[acp] => [Lipoyl-carrier protein E2]-N6-octanoyl-L-lysine. Octanoyl-[acp] + Lipoyl-carrier protein E2 <=> [Lipoyl-carrier protein E2]-N6-octanoyl-L-lysine + Acyl-carrier protein (R12427, EC 2.3.1.181). Catalysed by lipoyl(octanoyl) transferase: lipB (IPK37_18400).
(2) [Lipoyl-carrier protein E2]-N6-octanoyl-L-lysine => Enzyme N6-(dihydrolipoyl)lysine. [Lipoyl-carrier protein E2]-N6-octanoyl-L-lysine + [Fe-S] cluster scaffold protein carrying a [4Fe-4S]2+ cluster + 2 S-Adenosyl-L-methionine + 2 Reduced [2Fe-2S] ferredoxin + 8 H+ <=> Enzyme N6-(dihydrolipoyl)lysine + [Fe-S] cluster scaffold protein + 2 Hydrogen sulfide + 4 Fe2+ + 2 L-Methionine + 2 5'-Deoxyadenosine + 2 Oxidized [2Fe-2S] ferredoxin (R12423, EC 2.8.1.8). Catalysed by lipoyl synthase: IPK37_18415.
(3) From the substrate of step 1: Octanoyl-[acp] => [Glycine cleavage system H]-N6-octanoyl-L-lysine. Octanoyl-[acp] + Glycine cleavage system H <=> [Glycine cleavage system H]-N6-octanoyl-L-lysine + Acyl-carrier protein (R12428, EC 2.3.1.181). Catalysed by lipoyl(octanoyl) transferase: lipB.
(4) [Glycine cleavage system H]-N6-octanoyl-L-lysine => Dihydrolipoylprotein. [Glycine cleavage system H]-N6-octanoyl-L-lysine + [Fe-S] cluster scaffold protein carrying a [4Fe-4S]2+ cluster + 2 S-Adenosyl-L-methionine + 2 Reduced [2Fe-2S] ferredoxin + 8 H+ <=> Dihydrolipoylprotein + [Fe-S] cluster scaffold protein + 2 Hydrogen sulfide + 4 Fe2+ + 2 L-Methionine + 2 5'-Deoxyadenosine + 2 Oxidized [2Fe-2S] ferredoxin (R12424, EC 2.8.1.8). Catalysed by lipoyl synthase: IPK37_18415.

Reaction sequence 3:
(1) Glycine + Lipoylprotein <=> [Protein]-S8-aminomethyldihydrolipoyllysine + CO2 (R03425, EC 1.4.4.2). Catalysed by glycine cleavage system P protein (glycine dehydrogenase): gcvP (IPK37_17155).
(2) [Protein]-S8-aminomethyldihydrolipoyllysine + Tetrahydrofolate <=> Dihydrolipoylprotein + 5,10-Methylenetetrahydrofolate + Ammonia (R04125, EC 2.1.2.10). Catalysed by glycine cleavage system T protein (aminomethyltransferase): gcvT (IPK37_18370).
(3) Dihydrolipoylprotein <=> Lipoylprotein. Dihydrolipoylprotein + NAD+ <=> Lipoylprotein + NADH + H+ (R03815, EC 1.8.1.4). Catalysed by dihydrolipoyl dehydrogenase: lpdA.
(4) From the substrate of step 2: Glycine + Tetrahydrofolate => Ammonia + 5,10-Methylenetetrahydrofolate. Glycine + Tetrahydrofolate + NAD+ <=> 5,10-Methylenetetrahydrofolate + Ammonia + CO2 + NADH + H+ (R01221, EC 1.4.1.27). Catalysed by glycine cleavage system P protein (glycine dehydrogenase): gcvP; dihydrolipoyl dehydrogenase: lpdA; glycine cleavage system T protein (aminomethyltransferase): gcvT; glycine cleavage system H protein: gcvH (IPK37_17130).

Further reactions:
* Links Enzyme N6-(dihydrolipoyl)lysine + 2-Methylpropanoyl-CoA and [Dihydrolipoyllysine-residue (2-methylpropanoyl)transferase] S-(2-methylpropanoyl)dihydrolipoyllysine. 2-Methylpropanoyl-CoA + Enzyme N6-(dihydrolipoyl)lysine <=> CoA + [Dihydrolipoyllysine-residue (2-methylpropanoyl)transferase] S-(2-methylpropanoyl)dihydrolipoyllysine (R02662, EC 2.3.1.168). Catalysed by 2-oxoisovalerate dehydrogenase E2 component (dihydrolipoyl transacylase): IPK37_04680, IPK37_09055.
* Links Enzyme N6-(dihydrolipoyl)lysine + (S)-2-Methylbutanoyl-CoA and [Dihydrolipoyllysine-residue (2-methylpropanoyl)transferase] S-(2-methylbutanoyl)dihydrolipoyllysine. (S)-2-Methylbutanoyl-CoA + Enzyme N6-(dihydrolipoyl)lysine <=> CoA + [Dihydrolipoyllysine-residue (2-methylpropanoyl)transferase] S-(2-methylbutanoyl)dihydrolipoyllysine (R03174, EC 2.3.1.168). Catalysed by 2-oxoisovalerate dehydrogenase E2 component (dihydrolipoyl transacylase): IPK37_04680, IPK37_09055.
* Links Enzyme N6-(dihydrolipoyl)lysine + 3-Methylbutanoyl-CoA and [Dihydrolipoyllysine-residue (2-methylpropanoyl)transferase] S-(3-methylbutanoyl)dihydrolipoyllysine. 3-Methylbutanoyl-CoA + Enzyme N6-(dihydrolipoyl)lysine <=> CoA + [Dihydrolipoyllysine-residue (2-methylpropanoyl)transferase] S-(3-methylbutanoyl)dihydrolipoyllysine (R04097, EC 2.3.1.168). Catalysed by 2-oxoisovalerate dehydrogenase E2 component (dihydrolipoyl transacylase): IPK37_04680, IPK37_09055.
* 2-Oxoglutarate + Thiamin diphosphate => 3-Carboxy-1-hydroxypropyl-ThPP. 2-Oxoglutarate + Thiamin diphosphate <=> 3-Carboxy-1-hydroxypropyl-ThPP + CO2 (R00621, EC 1.2.4.2). Catalysed by multifunctional 2-oxoglutarate metabolism enzyme: IPK37_01925.
* 3-Carboxy-1-hydroxypropyl-ThPP + Enzyme N6-(lipoyl)lysine <=> [Dihydrolipoyllysine-residue succinyltransferase] S-succinyldihydrolipoyllysine + Thiamin diphosphate (R03316, EC 1.2.4.2). Catalysed by multifunctional 2-oxoglutarate metabolism enzyme: IPK37_01925.
* Links Thiamin diphosphate + 3-Methyl-2-oxobutanoic acid and 2-Methyl-1-hydroxypropyl-ThPP. 3-Methyl-2-oxobutanoic acid + Thiamin diphosphate <=> 2-Methyl-1-hydroxypropyl-ThPP + CO2 (R07599, EC 1.2.4.4). Catalysed by 2-oxoisovalerate dehydrogenase E1 component subunit alpha: pdhA (IPK37_04690), pdhA (IPK37_09065); 2-oxoisovalerate dehydrogenase E1 component subunit beta: IPK37_04685, IPK37_09060.
* Links 2-Methyl-1-hydroxypropyl-ThPP + Enzyme N6-(lipoyl)lysine and Thiamin diphosphate + [Dihydrolipoyllysine-residue (2-methylpropanoyl)transferase] S-(2-methylpropanoyl)dihydrolipoyllysine. 2-Methyl-1-hydroxypropyl-ThPP + Enzyme N6-(lipoyl)lysine <=> [Dihydrolipoyllysine-residue (2-methylpropanoyl)transferase] S-(2-methylpropanoyl)dihydrolipoyllysine + Thiamin diphosphate (R07600, EC 1.2.4.4). Catalysed by 2-oxoisovalerate dehydrogenase E1 component subunit alpha: pdhA; 2-oxoisovalerate dehydrogenase E1 component subunit beta: IPK37_04685, IPK37_09060.
* Links Thiamin diphosphate + 4-Methyl-2-oxopentanoate and 3-Methyl-1-hydroxybutyl-ThPP. 4-Methyl-2-oxopentanoate + Thiamin diphosphate <=> 3-Methyl-1-hydroxybutyl-ThPP + CO2 (R07601, EC 1.2.4.4). Catalysed by 2-oxoisovalerate dehydrogenase E1 component subunit alpha: pdhA; 2-oxoisovalerate dehydrogenase E1 component subunit beta: IPK37_04685, IPK37_09060.
* Links 3-Methyl-1-hydroxybutyl-ThPP + Enzyme N6-(lipoyl)lysine and Thiamin diphosphate + [Dihydrolipoyllysine-residue (2-methylpropanoyl)transferase] S-(3-methylbutanoyl)dihydrolipoyllysine. 3-Methyl-1-hydroxybutyl-ThPP + Enzyme N6-(lipoyl)lysine <=> [Dihydrolipoyllysine-residue (2-methylpropanoyl)transferase] S-(3-methylbutanoyl)dihydrolipoyllysine + Thiamin diphosphate (R07602, EC 1.2.4.4). Catalysed by 2-oxoisovalerate dehydrogenase E1 component subunit alpha: pdhA; 2-oxoisovalerate dehydrogenase E1 component subunit beta: IPK37_04685, IPK37_09060.
* Links Thiamin diphosphate + (S)-3-Methyl-2-oxopentanoic acid and 2-Methyl-1-hydroxybutyl-ThPP. (S)-3-Methyl-2-oxopentanoic acid + Thiamin diphosphate <=> 2-Methyl-1-hydroxybutyl-ThPP + CO2 (R07603, EC 1.2.4.4). Catalysed by 2-oxoisovalerate dehydrogenase E1 component subunit alpha: pdhA; 2-oxoisovalerate dehydrogenase E1 component subunit beta: IPK37_04685, IPK37_09060.
* Links 2-Methyl-1-hydroxybutyl-ThPP + Enzyme N6-(lipoyl)lysine and Thiamin diphosphate + [Dihydrolipoyllysine-residue (2-methylpropanoyl)transferase] S-(2-methylbutanoyl)dihydrolipoyllysine. 2-Methyl-1-hydroxybutyl-ThPP + Enzyme N6-(lipoyl)lysine <=> [Dihydrolipoyllysine-residue (2-methylpropanoyl)transferase] S-(2-methylbutanoyl)dihydrolipoyllysine + Thiamin diphosphate (R07604, EC 1.2.4.4). Catalysed by 2-oxoisovalerate dehydrogenase E1 component subunit alpha: pdhA; 2-oxoisovalerate dehydrogenase E1 component subunit beta: IPK37_04685, IPK37_09060.
* [Dihydrolipoyllysine-residue succinyltransferase] S-succinyldihydrolipoyllysine => Succinyl-CoA + Enzyme N6-(dihydrolipoyl)lysine. Succinyl-CoA + Enzyme N6-(dihydrolipoyl)lysine <=> CoA + [Dihydrolipoyllysine-residue succinyltransferase] S-succinyldihydrolipoyllysine (R02570, EC 2.3.1.61). Catalysed by multifunctional 2-oxoglutarate metabolism enzyme: IPK37_01925.

Name of this pathway: Lipoic acid metabolism - Austwickia sp. Fred_18-Q3-R57-64_BATAC.85v2
KEGG pathway aus00785
Class: Metabolism > Metabolism of cofactors and vitamins

Modules complete in this genome:
* Glycine cleavage system (M00621)
* Pyruvate oxidation, pyruvate => acetyl-CoA (M00307)
* Lipoic acid biosynthesis, plants and bacteria, octanoyl-ACP => dihydrolipoyl-E2/H (M00881)
